CMP-3-deoxy-D-manno-octulosonate biosynthesis in Methyloversatilis universalis FAM5

Class: Nucleotide-sugar biosynthesis. Proteins placed by automatic annotation (unreviewed entries).

Sub-pathway: CMP-3-deoxy-D-manno-octulosonate from 3-deoxy-D-manno-octulosonate and CTP
Step 1 of 1: 3-deoxy-manno-octulosonate cytidylyltransferase (EC 2.7.7.38). Genes: kdsB (METUNv1_01398, F5RB21)
  3-deoxy-alpha-D-manno-oct-2-ulosonate + CTP = CMP-3-deoxy-beta-D-manno-octulosonate + diphosphate [RHEA:23448]
